TMEM114
Organism: Homo sapiens
Evidence: text mining, prediction, high-throughput screens or automatic expansion of pathway diagrams; not curated as such by hand
Identifier: B3SHH9
Protein name: Transmembrane protein 114

Text-mined or predicted regulation:
1. Transcription factors without a cited paper, each regulates transcription of TMEM114: ATF4 [HOCOMOCO, JASPAR, ReMap, DoRothEA confidence C]; CEBPA, EGR1, ESR1, FOS, HNF4A, PRDM14, TAL1 [PAZAR, DoRothEA confidence D]; CTCF [ENCODE-proximal, PAZAR, DoRothEA confidence D]; IRF9, USF1, USF2, ZC3H8, ZNF24 [ReMap, DoRothEA confidence D]; JUN, JUND, RAD21 [ENCODE-proximal]

Intercellular roles and location: cell surface, plasma membrane, tight junction, transmembrane